Carbohydrate-active enzymes of one genome, by CAZy family (locus or protein name [GenBank protein]).
Glycoside Hydrolases (GH) in 50 proteins; GlycosylTransferases (GT) in 20 proteins; Carbohydrate Esterases (CE) in 3 proteins; Auxiliary Activitys (AA) in 1 proteins; Carbohydrate-Binding Modules (CBM) in 10 proteins

GH1 (10): LMOSLCC2482_0370 [CBY02891.1]; LMOSLCC2482_0324 [CBY02845.1]; LMOSLCC2482_0278 [CBY02799.1]; LMOSLCC2482_0264 [CBY02785.1]; LMOSLCC2482_0576 [CBY03097.1]; LMOSLCC2482_2793 (BglA) [CBY05314.1]; LMOSLCC2482_0963 (BglH) [CBY03484.1]; LMOSLCC2482_0018 [CBY02539.1]; LMOSLCC2482_0312 [CBY02833.1]; LMOSLCC2482_2783 [CBY05304.1]
GH3 (2): LMOSLCC2482_1790 (Bglx-1) [CBY04311.1]; LMOSLCC2482_2803 (Bglx-2) [CBY05324.1]
GH4 (2): LMOSLCC2482_0538 [CBY03059.1]; LMOSLCC2482_0524 [CBY03045.1]
GH13 (7): LMOSLCC2482_0258 (GtfA) [CBY02779.1]; LMOSLCC2482_0257 (Mall-2) [CBY02778.1]; LMOSLCC2482_1302 (Trec-2) [CBY03823.1]; LMOSLCC2482_0903 (Trec-1) [CBY03424.1]; LMOSLCC2482_2757 [CBY05278.1]; LMOSLCC2482_2858 [CBY05379.1]; LMOSLCC2482_0184 (Mall-1) [CBY02705.1]
GH18 (1): LMOSLCC2482_1944 [CBY04465.1]
GH18+CBM5 (1): LMOSLCC2482_0113 (ChiA) [CBY02634.1]
GH23 (1): LMOSLCC2482_0773 [CBY03294.1]
GH31 (2): LMOSLCC2482_0183 [CBY02704.1]; LMOSLCC2482_0182 [CBY02703.1]
GH31+CBM35 (1): LMOSLCC2482_2449 [CBY04970.1]
GH31+CBM35+CBM35+CBM61 (1): LMOSLCC2482_2447 [CBY04968.1]
GH38 (5): LMOSLCC2482_0409 [CBY02930.1]; LMOSLCC2482_2070 [CBY04591.1]; LMOSLCC2482_0433 [CBY02954.1]; LMOSLCC2482_2071 [CBY04592.1]; LMOSLCC2482_2756 [CBY05277.1]
GH65 (2): LMOSLCC2482_2851 [CBY05372.1]; LMOSLCC2482_2183 (fragment) [CBY04704.1]
GH73 (5): LMOSLCC2482_1119 [CBY03640.1]; LMOSLCC2482_2269 [CBY04790.1]; LMOSLCC2482_2597 [CBY05118.1]; LMOSLCC2482_1256 [CBY03777.1]; LMOSLCC2482_1255 [CBY03776.1]
GH73+CBM50+CBM50+CBM50+CBM50 (1): LMOSLCC2482_2709 [CBY05230.1]
GH76 (1): LMOSLCC2482_0813 [CBY03334.1]
GH94 (1): LMOSLCC2482_1789 [CBY04310.1]
GH125 (2): LMOSLCC2482_2069 [CBY04590.1]; LMOSLCC2482_0809 (fragment) [CBY03330.1]
GH126 (1): LMOSLCC2482_1974 [CBY04495.1]
GH130 (1): LMOSLCC2482_0905 [CBY03426.1]
GH140 (1): LMOSLCC2482_1083 [CBY03604.1]
GH170 (1): LMOSLCC2482_1781 [CBY04302.1]
GT2 (8): LMOSLCC2482_1135 [CBY03656.1]; LMOSLCC2482_0493 [CBY03014.1]; LMOSLCC2482_2554 [CBY05075.1]; LMOSLCC2482_1123 [CBY03644.1]; LMOSLCC2482_0744 [CBY03265.1]; LMOSLCC2482_1134 [CBY03655.1]; LMOSLCC2482_0531 [CBY03052.1]; LMOSLCC2482_0978 [CBY03499.1]
GT4 (2): LMOSLCC2482_2559 [CBY05080.1]; LMOSLCC2482_2558 (CpoA) [CBY05079.1]
GT26 (1): LMOSLCC2482_2525 (TagA) [CBY05046.1]
GT28 (1): LMOSLCC2482_2093 (MurG) [CBY04614.1]
GT51 (2): LMOSLCC2482_1953 (Pbpα-2) [CBY04474.1]; LMOSLCC2482_2295 [CBY04816.1]
GT108 (1): LMOSLCC2482_0904 [CBY03425.1]
GT119 (5): LMOSLCC2482_1114 [CBY03635.1]; LMOSLCC2482_2706 (FtsW) [CBY05227.1]; LMOSLCC2482_2429 [CBY04950.1]; LMOSLCC2482_2430 [CBY04951.1]; LMOSLCC2482_2705 [CBY05226.1]
CE4 (1): LMOSLCC2482_0422 [CBY02943.1]
CE9 (2): LMOSLCC2482_2170 (Nagα-2) [CBY04691.1]; LMOSLCC2482_1001 (Nagα-1) [CBY03522.1]
AA10+CBM5+CBM5 (1): LMOSLCC2482_2470 [CBY04991.1]
CBM34+GH13 (1): LMOSLCC2482_2189 [CBY04710.1]
CBM50 (1): LMOSLCC2482_0922 [CBY03443.1]
CBM50+CBM50 (2): LMOSLCC2482_2526 [CBY05047.1]; LMOSLCC2482_0584 [CBY03105.1]

This is Listeria monocytogenes serotype 7 str. SLCC2482.